One subsystem of EMBL GEMs Brackiella oedipodis DSM 13743, a genome-scale metabolic model of Brackiella oedipodis DSM 13743: 3 reactions and 2 genes.
The model file names no subsystems; reactions are grouped by the subsystem or pathway that their identifiers have in BiGG, VMH, KEGG or MetaCyc, so a group may be only a fragment of its pathway.

- Dihydroxyacetone phosphate -> Methylglyoxal + Phosphate in the cytosol. Methylglyoxal synthase (EC 4.2.3.3), spontaneous (no gene).
- Reduced glutathione + Methylglyoxal -> (R)-S-Lactoylglutathione in the cytosol. Lactoylglutathione lyase (EC 4.4.1.5), encoded by WP_028357047.1.
- H2O + (R)-S-Lactoylglutathione -> Reduced glutathione + H+ + D-Lactate in the cytosol. Hydroxyacylglutathione hydrolase (EC 3.1.2.6), encoded by WP_028356859.1.

Subsystem: Methylglyoxal Metabolism